Carbohydrate-active enzymes of one genome, by CAZy family (locus or protein name [GenBank protein]).
Glycoside Hydrolases (GH) in 23 proteins; GlycosylTransferases (GT) in 33 proteins; Carbohydrate Esterases (CE) in 8 proteins; Carbohydrate-Binding Modules (CBM) in 5 proteins

GH2
  QJR44_09985 (EbgA) [WWU42965.1]
GH4
  QJR44_02560 [WWU44722.1]
  QJR44_05335 [WWU45245.1]
  QJR44_11685 [WWU45937.1]
GH13
  QJR44_06625 [WWU45488.1]
  QJR44_16330 [WWU44181.1]
GH18
  QJR44_06980 [WWU45557.1]
GH23
  QJR44_02855 [WWU44773.1]
  QJR44_13205 [WWU43588.1]
GH33
  QJR44_09115 [WWU42801.1]
GH63
  QJR44_09910 [WWU42951.1]
GH73
  QJR44_07485 [WWU45652.1]
  QJR44_04110 [WWU45009.1]
  QJR44_09435 [WWU42862.1]
  QJR44_02615 [WWU44732.1]
  QJR44_04665 [WWU45113.1]
GH123
  QJR44_09580 [WWU42890.1]
GH151
  QJR44_11065 [WWU43174.1]
GH170
  QJR44_06435 [WWU45451.1]
GH190
  QJR44_15570 (SleC) [WWU44038.1]
GHnc
  QJR44_04670 [WWU45114.1]
  QJR44_02135 [WWU44644.1]
GT2
  QJR44_11165 [WWU43192.1]
  QJR44_06480 [WWU45460.1]
  QJR44_13130 [WWU43573.1]
  QJR44_14885 [WWU43912.1]
  QJR44_10100 [WWU42987.1]
  QJR44_14030 [WWU43748.1]
  QJR44_03585 [WWU44911.1]
  QJR44_13120 [WWU43571.1]
  QJR44_14825 [WWU43901.1]
  QJR44_13580 [WWU43660.1]
  QJR44_08065 [WWU45768.1]
GT4
  QJR44_13565 [WWU43657.1]
  QJR44_13495 [WWU43643.1]
  QJR44_13480 [WWU43640.1]
  QJR44_10700 [WWU43104.1]
  QJR44_13485 [WWU43641.1]
  QJR44_16130 [WWU44141.1]
  QJR44_14815 (fragment) [WWU43899.1]
  QJR44_10695 [WWU43103.1]
  QJR44_13570 [WWU43658.1]
GT5
  QJR44_16340 (GlgA) [WWU44183.1]
GT26
  QJR44_14810 [WWU43898.1]
GT28
  QJR44_00130 [WWU44337.1]
  QJR44_12855 [WWU43520.1]
  QJR44_14550 (MurG) [WWU43848.1]
GT32
  QJR44_14820 [WWU43900.1]
GT35
  QJR44_16335 [WWU44182.1]
GT51
  QJR44_07520 [WWU45659.1]
  QJR44_03735 [WWU44939.1]
  QJR44_15150 [WWU43961.1]
GT119
  QJR44_14555 (FtsW) [WWU43849.1]
  QJR44_02965 (RodA) [WWU44793.1]
GT121
  QJR44_13560 [WWU43656.1]
CE4
  QJR44_01715 [WWU44564.1]
  QJR44_12945 [WWU43536.1]
  QJR44_01775 [WWU44576.1]
  QJR44_16750 [WWU44228.1]
  QJR44_06945 (PdaA) [WWU45550.1]
  QJR44_14370 [WWU43812.1]
  QJR44_07035 [WWU45568.1]
CE9
  QJR44_02580 (NagA) [WWU44726.1]
CBM32+CBM32+CBM32+CBM51+CBM51
  QJR44_08170 [WWU45789.1]
CBM48
  QJR44_09630 [WWU42899.1]
CBM48+GH13
  QJR44_16355 (GlgB) [WWU44186.1]
CBM50
  QJR44_16790 [WWU45962.1]

This is Paraclostridium sordellii C191.